RNA biosynthesis > RNA polymerase II-dependent transcription > transcription co-activation > MEDIATOR complex > middle module > component MED21
Salvia bowleyana, MapMan bin assignment (PLAZA 5.0)

Identifier: 15.3.4.4.2.5
Parent bin: RNA biosynthesis > RNA polymerase II-dependent transcription > transcription co-activation > MEDIATOR complex > middle module

Genes assigned to this bin (1):
- SalBow8G0640
